EMBL GEMs Desulfurobacterium indicum K6013: Exchange and demand reactions
Organism: Desulfurobacterium indicum K6013
99 reactions.

Boundary reactions, extracellular space, both ways: (S)-Propane-1,2-diol; H2O; H+; 2-Phosphoglycolate; L-Leucine; 3'-AMP; 3'-cmp; 3'-GMP; L-alanine-D-glutamate-meso-2,6-diaminoheptanedioate; 3'-UMP; 4-Hydroxybenzaldehyde; 4-Hydroxybenzoate; Chloride; 4-Aminobutanoate; Acetaldehyde; Acetate; Phosphate; Ammonium; L-Asparagine; L-Serine; L-Arginine; N-Acetyl-D-glucosamine(anhydrous)N-Acetylmuramic acid; D Arabinose; Fe3+; L-Lysine; Potassium; Methanol; Butyrate (n-C4:0); Benzaldehyde; Calcium; Citrate; Magnesium; Mn2+; Co2+; Zinc; Succinate; Formate; Cold adapted KDO(2)-lipid (A); CO2; Cu2+; O2; L-Glutamate; Decanoate (n-C10:0); Dihydroxyacetone; Dimethyl sulfide; Dimethyl sulfoxide; Anode (oxidized); Anode (reduced); Outer Membrane Cytochrome c type oxidized (high potential); Outer Membrane Cytochrome c reduced (high potential); Ethanol; H2; Formaldehyde; Fe2+; Enterochelin; Fe-enterobactin; Sn-Glycero-3-phosphoethanolamine; Reduced glutathione; D-Glucuronate; Glycolate; Glycerol; 4-Amino-4-deoxy-L-arabinose modified core oligosaccharide lipid A (G. metallireducens, variant 1); Guanine; Hydrogen sulfide; Protoheme; L-Histidine; 4-Hydroxyphenylacetate; Hypoxanthine; L-Isoleucine; Myo-Inositol; KDO(2)-lipid IV(A); KDO(2)-lipid (A); L-Lactate; D-Mannose 1-phosphate; D-Mannose 6-phosphate; L-Methionine; Undecaprenyl-diphospho-N-acetylmuramoyl-(N-acetylglucosamine)-L-ala-D-glu-meso-2,6-diaminopimeloyl-D-ala-D-ala; Undecaprenyl diphosphate; Nitrite; Nitrate; Undecaprenyl diphosphate galactose-rhamnose-mannose-abequose-acetyl; Octanoate (n-C8:0); Phenylacetic acid; (R)-Pantothenate; Propionate (n-C3:0); Pyruvate; Sulfate; L-Valine; Ribitol; Spermidine; Urea; D-Ribose; Sulfite; Sulfur; Toluene; Undecaprenyl phosphate; Xanthine.

Boundary reactions, cytosol, leaves the system: 4-Hydroxy-benzyl alcohol; 5'-deoxyribose.